LPS core biosynthesis in Rhodobacter xanthinilyticus

Class: Bacterial outer membrane biogenesis. Proteins placed by automatic annotation (unreviewed entries).

Member: lipid IVA 3-deoxy-D-manno-octulosonic acid transferase (EC 2.4.99.12). Genes: LPB142_01770 (A0A1D9M8P1), LPB142_03625 (A0A1D9MG61)
  lipid IVA (E. coli) + CMP-3-deoxy-beta-D-manno-octulosonate = alpha-Kdo-(2->6)-lipid IVA (E. coli) + CMP + H(+) [RHEA:28066]
